MapMan bin: Coenzyme metabolism > tetrahydrofolate metabolism > tetrahydrofolate deformylase (PURU)
Species: Lotus japonicus
Database: MapMan bin assignment (PLAZA 5.0)
Identifier: 7.5.9
Parent bin: Coenzyme metabolism > tetrahydrofolate metabolism

Genes assigned to this bin (2):
- Lj1g0004963
- Lj4g0028027
